Peroxisomal fatty acid beta-oxidation in Monosporascus ibericus

Class: Lipid metabolism. Proteins placed by automatic annotation (unreviewed entries).

Member: acyl-CoA oxidase (EC 1.3.3.6). Genes: DL764_003179 (A0A4Q4TMA3)
  a 2,3-saturated acyl-CoA + O2 = a (2E)-enoyl-CoA + H2O2 [RHEA:38959]
